# A6IGT0
Organism: Rattus norvegicus (translated from human by orthology)
Identifier: A6IGT0

Regulation collected from pathway and interaction resources:
A0A0G2JSI8 regulates transcription of A6IGT0 [HTRIdb; PMID 20610535]